Glycerol degradation via glycerol kinase pathway in Streptococcus hillyeri

Class: Polyol metabolism. Proteins placed by automatic annotation (unreviewed entries).

Sub-pathway: sn-glycerol 3-phosphate from glycerol
Step 1 of 1: glycerol kinase (EC 2.7.1.30). Genes: glpK (EAF07_00985, A0A3L9E1K2)
  glycerol + ATP = sn-glycerol 3-phosphate + ADP + H(+) [RHEA:21644]
